Reductants in Gossypium raimondii

Organism: Gossypium raimondii. PlantSEED functional roles with their genes and reactions; genes were assigned by protein similarity to curated Arabidopsis enzymes.

Glutathione reductase (EC 1.8.1.7)
  genes: Gorai.007G142200.1
  NADP + 2 GSH <=> NADPH + H+ + Oxidized glutathione
Ferredoxin-NADP(+) reductase (EC 1.18.1.2)
  genes: Gorai.007G193800.1, Gorai.009G194200.1, Gorai.008G062600.1, Gorai.009G115100.1
  NADP + H+ + 2 Reduced-ferredoxins <=> NADPH + 2 Oxidized-ferredoxins
Thioredoxin reductase (EC 1.8.1.9)
  genes: Gorai.003G091100.1, Gorai.007G033400.1
  NADP + Red-Thioredoxin <=> NADPH + H+ + Ox-Thioredoxin

Class: Energy; Other

MetaCyc pathways covered: photosynthesis light reactions; glutathione-peroxide redox reactions; thioredoxin pathway